Glycosylphosphatidylinositol (GPI)-anchor biosynthesis - Dendroctonus ponderosae (mountain pine beetle)
KEGG pathway dpa00563
Organism: Dendroctonus ponderosae (mountain pine beetle) (Eukaryotes > Animals > Insects > Coleoptera)
Projected from a reference pathway through KEGG orthologs, so not all of it need apply to this organism.
Class: Metabolism > Glycan biosynthesis and metabolism

## Reactions
1-Phosphatidyl-D-myo-inositol => (GlcNAc)1 (Ino-P)1. UDP-N-acetyl-D-glucosamine + 1-Phosphatidyl-D-myo-inositol <=> UDP + G00143 (R05916, EC 2.4.1.198). Catalysed by phosphatidylinositol N-acetylglucosaminyltransferase subunit A: PIG-A (109535747); phosphatidylinositol N-acetylglucosaminyltransferase subunit C: PIG-C (109538644).
